Tetrahydrofolate biosynthesis in Syntrophaceticus schinkii

Class: Cofactor biosynthesis. Proteins placed by automatic annotation (unreviewed entries).

Sub-pathway: 2-amino-4-hydroxy-6-hydroxymethyl-7,8-dihydropteridine diphosphate from 7,8-dihydroneopterin triphosphate
Step 3 of 4: dihydroneopterin aldolase (EC 4.1.2.25). Genes: folB (SSCH_370015, A0A0B7MN35)
  7,8-dihydroneopterin = 6-hydroxymethyl-7,8-dihydropterin + glycolaldehyde [RHEA:10540]
Step 4 of 4: 2-amino-4-hydroxy-6-hydroxymethyldihydropteridine diphosphokinase (EC 2.7.6.3). Genes: SSCH_370016 (A0A0B7MLN8)
  6-hydroxymethyl-7,8-dihydropterin + ATP = (7,8-dihydropterin-6-yl)methyl diphosphate + AMP + H(+) [RHEA:11412]

Sub-pathway: 7,8-dihydrofolate from 2-amino-4-hydroxy-6-hydroxymethyl-7,8-dihydropteridine diphosphate and 4-aminobenzoate
Step 1 of 2: dihydropteroate synthase (EC 2.5.1.15). Genes: folP (SSCH_370014, A0A0B7MMB5)
  (7,8-dihydropterin-6-yl)methyl diphosphate + 4-aminobenzoate = 7,8-dihydropteroate + diphosphate [RHEA:19949]
